# RNA polymerase - Candidatus Nitrosymbiomonas proteolyticus
KEGG pathway npy03020
Organism: Candidatus Nitrosymbiomonas proteolyticus (Prokaryotes > Bacteria > Armatimonadota > Nitrosymbiomonas)
Genes are placed on KEGG's reference pathway by orthology. The organism may not use every step.
Class: Genetic Information Processing > Transcription

Genes:
NPRO_16710: DNA-directed RNA polymerase subunit beta [K03043; EC 2.7.7.6]
NPRO_16740: DNA-directed RNA polymerase subunit beta' [K03046; EC 2.7.7.6]
NPRO_02260: DNA-directed RNA polymerase subunit alpha [K03040; EC 2.7.7.6]
NPRO_24850: DNA-directed RNA polymerase subunit omega [K03060; EC 2.7.7.6]
